Organism: Methylobacterium aquaticum. Proteins placed by automatic annotation (unreviewed entries).

Sub-pathway: L-homoserine from L-aspartate
Step 1 of 3: aspartate kinase (EC 2.7.2.4). Genes: lysC (Maq22A_c01955, A0A0C6FFS2), VP06_18640 (A0A0J6SE14)
  L-aspartate + ATP = 4-phospho-L-aspartate + ADP [RHEA:23776]
Step 2 of 3: aspartate-semialdehyde dehydrogenase (EC 1.2.1.11). Genes: asd (Maq22A_c10880, A0A0C6EYV8), asd (VP06_15945, A0A0J6SJ82)
  L-aspartate 4-semialdehyde + phosphate + NADP(+) = 4-phospho-L-aspartate + NADPH + H(+) [RHEA:24284]

Sub-pathway: L-methionine from L-homocysteine (MetH route)
Step 1 of 1: methionine synthase (EC 2.1.1.13). Genes: metH (Maq22A_1p31140, A0A0C6F710), VP06_18505 (A0A0J6SEA7)
  (6S)-5-methyl-5,6,7,8-tetrahydrofolate + L-homocysteine = (6S)-5,6,7,8-tetrahydrofolate + L-methionine [RHEA:11172]

Sub-pathway: O-acetyl-L-homoserine from L-homoserine
Step 1 of 1: homoserine O-acetyltransferase (EC 2.3.1.31). Genes: met2 (Maq22A_c09010, A0A0C6FJ11), metX (VP06_21300, A0A0J6SAA5)
  L-homoserine + acetyl-CoA = O-acetyl-L-homoserine + CoA [RHEA:13701]

Not placed at a step:
Other members. Genes: thrA (Maq22A_c14725, A0A0C6F0L5), VP06_06365 (A0A0J6SSQ2)

Pathway: L-methionine biosynthesis via de novo pathway (amino-acid biosynthesis) in Methylobacterium aquaticum.
